Pathway: Nonribosomal peptide structures - Aquimarina muelleri
KEGG pathway amue01054
Organism: Aquimarina muelleri (Prokaryotes > Bacteria > Bacteroidota > Aquimarina)
The steps and any description are KEGG's general ones. This genome's genes are matched to them by orthology.
Only part of this genome's gene assignments is listed here.
Class: Metabolism > Metabolism of terpenoids and polyketides

[Genes]
- ACSTS3_15890: tyrocidine synthetase II [K16123]
- ACSTS3_00340: microcystin synthetase protein McyC [K16132]
